One subsystem of phaeogem Aureococcus anophagefferens, a genome-scale metabolic model of Aureococcus anophagefferens: 6 reactions and 19 genes.

- a tRNAglu + L-glutamate + ATP => an L-glutamyl-[tRNAGlu] + diphosphate + AMP in the cytosol. Glutamate--tRNA ligase, encoded by (EGB12170) or (EGB09961) or (EGB12312) or (EGB05158 and EGB04732) or (EGB11974) or (EGB07265) or (EGB06715) or (EGB12637 and EGB12170) or (EGB12312 and EGB06715) or (EGB05158 and EGB11974 and EGB04732) or (EGB11313).
- an L-glutamyl-[tRNAGlu] + NADPH + H+ => (S)-4-amino-5-oxopentanoate + NADP+ + a tRNAglu in the cytosol. GLUTRNAREDUCT-RXN, encoded by EGB09160.
- (S)-4-amino-5-oxopentanoate => 5-aminolevulinate in the cytosol. (S)-4-Amino-5-oxopentanoate 4,5-aminomutase, encoded by (EGB12196 and EGB05641 and EGB06471) or (EGB06471 and EGB05641).
- 2 5-aminolevulinate => H+ + 2 H2O + porphobilinogen in the cytosol. 5-Aminolevulinate hydro-lyase(adding 5-aminolevulinate and, encoded by EGB09611.
- 4 porphobilinogen + H2O => preuroporphyrinogen + 4 ammonium in the cytosol. Porphobilinogen ammonia-lyase (polymerizing), encoded by EGB07188 and EGB07526.
- preuroporphyrinogen => uroporphyrinogen-III + H2O in the cytosol. Hydroxymethylbilane hydro-lyase(cyclizing), encoded by (EGB02707) or (EGB08304) or (EGB07526).

Subsystem: tetrapyrrole biosynthesis I (from glutamate)